Pathway: Mismatch repair - Trueperella pecoris
KEGG pathway tpec03430
Organism: Trueperella pecoris (Prokaryotes > Bacteria > Actinomycetota > Trueperella)
Projected from a reference pathway through KEGG orthologs, so not all of it need apply to this organism.
Class: Genetic Information Processing > Replication and repair

DNA mismatch repair (MMR) is a highly conserved biological pathway that plays a key role in maintaining genomic stability. MMR corrects DNA mismatches generated during DNA replication, thereby preventing mutations from becoming permanent in dividing cells. MMR also suppresses homologous recombination and was recently shown to play a role in DNA damage signaling. Defects in MMR are associated with genome-wide instability, predisposition to certain types of cancer including HNPCC, resistance to certain chemotherapeutic agents, and abnormalities in meiosis and sterility in mammalian systems. The Escherichia coli MMR pathway has been extensively studied and is well characterized. In E. coli, the mismatch-activated MutS-MutL-ATP complex licenses MutH to incise the nearest unmethylated GATC sequence. UvrD and an exonuclease generate a gap. This gap is filled by pol III and DNA ligase. The GATC sites are then methylated by Dam. Several human MMR proteins have been identified based on their homology to E. coli MMR proteins. These include human homologs of MutS and MutL. Although E. coli MutS and MutL proteins are homodimers, human MutS and MutL homologs are heterodimers. The role of hemimethylated dGATC sites as a signal for strand discrimination is not conserved from E. coli to human. Human MMR is presumed to be nick-directed in vivo, and is thought to discriminate daughter and template strands using a strand-specific nick.

Genes:
  HLG82_02615: UvrD-helicase domain-containing protein [K03657; EC 5.6.2.4]
  HLG82_02925: ATP-dependent helicase [K03657; EC 5.6.2.4]
  HLG82_07020: ATP-dependent DNA helicase UvrD2 [K03657; EC 5.6.2.4]
  HLG82_01255: exodeoxyribonuclease VII large subunit [K03601; EC 3.1.11.6]
  HLG82_01250: exodeoxyribonuclease VII small subunit [K03602; EC 3.1.11.6]
  HLG82_06595: single-stranded DNA-binding protein [K03111]
  HLG82_09935: single-stranded DNA-binding protein [K03111]
  dnaE (HLG82_05775): DNA polymerase III subunit alpha [K02337; EC 2.7.7.7]
  dnaN (HLG82_09830): DNA polymerase III subunit beta [K02338; EC 2.7.7.7]
  HLG82_00425: DNA polymerase III subunit gamma and tau [K02343; EC 2.7.7.7]
  holA (HLG82_03970): DNA polymerase III subunit delta [K02340; EC 2.7.7.7]
  HLG82_00135: DNA polymerase III subunit delta' [K02341; EC 2.7.7.7]
  HLG82_02545: DNA polymerase III subunit epsilon [K02342; EC 2.7.7.7]
  HLG82_05325: 3'-5' exonuclease [K02342; EC 2.7.7.7]
  HLG82_05380: DEDD exonuclease domain-containing protein [K02342; EC 2.7.7.7]
  HLG82_06855: DNA ligase (NAD(+)) LigA [K01972; EC 6.5.1.2]
